A KEGG organism pathway
Organism: Sedimentisphaera salicampi (Prokaryotes > Bacteria > Planctomycetota > Sedimentisphaera)
The steps and any description are KEGG's general ones. This genome's genes are matched to them by orthology.

Reactions
Cys-Gly => Glycine + L-Cysteine. Cys-Gly + H2O <=> L-Cysteine + Glycine (R00899, EC 3.4.13.-). Catalysed by dipeptidase D: pepD (STSP1_01570).
R-S-Cysteinylglycine => S-Substituted L-cysteine + Glycine. R-S-Cysteinylglycine + H2O <=> S-Substituted L-cysteine + Glycine (R04951, EC 3.4.13.-). Catalysed by dipeptidase D: pepD.
NADP+ => NADPH. Isocitrate + NADP+ <=> 2-Oxoglutarate + CO2 + NADPH + H+ (R00267, EC 1.1.1.42). Catalysed by isocitrate dehydrogenase: icd2 (STSP1_00104).
NADP+ => NADPH. 6-Phospho-D-gluconate + NADP+ <=> D-Ribulose 5-phosphate + CO2 + NADPH + H+ (R01528, EC 1.1.1.44). Catalysed by 6-phosphogluconate dehydrogenase: gndA (STSP1_00395).

This pathway is Glutathione metabolism - Sedimentisphaera salicampi.
KEGG pathway pbp00480
Class: Metabolism > Metabolism of other amino acids
